Organism: Carica papaya
Source: MapMan bin assignment (PLAZA 5.0)

Genes assigned to this bin (1):
- Cpa.g.sc18.80

MapMan bin: Carbohydrate metabolism > oligosaccharide metabolism > stachyose synthase
Identifier: 3.4.3
Parent bin: Carbohydrate metabolism > oligosaccharide metabolism
